Path2Models BMID000000141254: Sesquiterpenoid and triterpenoid biosynthesis
Organism: Gallus gallus
3 reactions and 2 genes.
The model assigns no subsystems; reactions are grouped by the KEGG pathway of their KEGG reaction, so a group may be only a fragment of its pathway. Arrows are two-way because the pipeline did not curate directions.

1. farnesyl-diphosphate:farnesyl-diphosphate farnesyltransferase (MNXR59177_i), EC 2.5.1.-, 2.5.1.103, 2.5.1.21, 2.5.1.96
   2 Farnesyl diphosphate ⇌ diphosphate(3-) + presqualene diphosphate  (intracellular)
   Genes: FDFT1

2. presqualene-diphosphate diphosphate-lyase (reducing, squalene-forming) (MNXR8602_i), EC 1.3.1.-, 1.3.1.96, 2.5.1.21
   H(+) + presqualene diphosphate + NADPH ⇌ diphosphate(3-) + squalene + NADP(+)  (intracellular)
   Genes: FDFT1

3. squalene,NADPH:oxygen oxidoreductase (2,3-epoxidizing) (MNXR4898_i), EC 1.14.13.132, 1.14.99.7
   H(+) + squalene + dioxygen + NADPH ⇌ (S)-2,3-epoxysqualene + H2O + NADP(+)  (intracellular)
   Genes: SQLE